Threonine biosynthesis in Fusobacterium nucleatum sub nucleatum ATCC 25586

Genome GCF_003019295.1 (Fusobacteriota); 1 of 3 orthologous groups present.

- SrkA, Homoserine kinase (COG2334; EC 2.7.1.39): C7Y58_RS07640 (WP_011016754.1, 312 aa)
Not found in this genome: ThrB (COG0083), ThrC (COG0498)
